Vitamin B6 metabolism in Faecalibacterium prausnitzii A2 165
Subsystem of AGORA2 Faecalibacterium prausnitzii A2 165, a genome-scale metabolic model of Faecalibacterium prausnitzii A2 165, version 2.01. It holds 5 reactions and 5 genes.

1. O-Phospho-4-hydroxy-L-threonine:2-oxoglutarate aminotransferase (OHPBAT), EC 2.6.1.52
   L-glutamate + 2-Oxo-3-hydroxy-4-phosphobutanoate <=> 2-Oxoglutarate + O-Phospho-4-hydroxy-L-threonine  (cytosol)
   Genes: 411483.3.357.peg

2. 4-Hydroxy-L-threonine synthase (4HTHRS), EC 4.2.3.1
   H2O + O-Phospho-4-hydroxy-L-threonine => 4-Hydroxy-L-threonine + phosphate  (cytosol)
   Genes: g.1372.peg.481

3. Pyridoxamine Kinase (PYDAMK), EC 2.7.1.35
   ATP + Pyridoxamine => ADP + H+ + Pyridoxamine 5-phosphate  (cytosol)
   Genes: g.1372.peg.89 or g.1372.peg.1204

4. Pyridoxal Kinase (PYDXK), EC 2.7.1.35
   ATP + Pyridoxal => ADP + H+ + Pyridoxal 5-phosphate  (cytosol)
   Genes: 411483.3.1133_11.peg

5. Pyridoxine Kinase (PYDXNK), EC 2.7.1.35
   ATP + Pyridoxine => ADP + H+ + Pyridoxine 5-phosphate  (cytosol)
   Genes: g.1372.peg.89 or g.1372.peg.1204